A KEGG organism pathway
Organism: Epidermidibacterium keratini (Prokaryotes > Bacteria > Actinomycetota > Epidermidibacterium)
The steps and any description are KEGG's general ones. This genome's genes are matched to them by orthology.

Reactions:
Methylphosphonate => alpha-D-Ribose 1-methylphosphonate 5-triphosphate. ATP + Methylphosphonate <=> alpha-D-Ribose 1-methylphosphonate 5-triphosphate + Adenine (R10185, EC 2.7.8.37). Catalysed by alpha-D-ribose 1-methylphosphonate 5-triphosphate synthase subunit PhnL: EK0264_00035; alpha-D-ribose 1-methylphosphonate 5-triphosphate synthase subunit PhnI: EK0264_00025; alpha-D-ribose 1-methylphosphonate 5-triphosphate synthase subunit PhnH: phnH (EK0264_00020).
alpha-D-Ribose 1-methylphosphonate 5-triphosphate => alpha-D-Ribose 1-methylphosphonate 5-phosphate. alpha-D-Ribose 1-methylphosphonate 5-triphosphate + H2O <=> alpha-D-Ribose 1-methylphosphonate 5-phosphate + Diphosphate (R10186, EC 3.6.1.63). Catalysed by alpha-D-ribose 1-methylphosphonate 5-triphosphate diphosphatase: EK0264_00040.
alpha-D-Ribose 1-methylphosphonate 5-phosphate => Methane + alpha-D-Ribose 1,2-cyclic phosphate 5-phosphate. alpha-D-Ribose 1-methylphosphonate 5-phosphate + S-Adenosyl-L-methionine + Reduced acceptor <=> alpha-D-Ribose 1,2-cyclic phosphate 5-phosphate + Methane + L-Methionine + 5'-Deoxyadenosine + Acceptor (R10204, EC 4.7.1.1). Catalysed by alpha-D-ribose 1-methylphosphonate 5-phosphate C-P lyase: EK0264_00030.

This pathway is Phosphonate and phosphinate metabolism - Epidermidibacterium keratini.
KEGG pathway eke00440
Class: Metabolism > Metabolism of other amino acids

Natural products containing carbon-phosphorous bonds, so-called C-P compounds, are derivatives of phosphonate and phosphinate with substitution of alkyl group for hydrogen of phosphorus-hydrogen bonds. C-P compounds have been found in many organisms, but only protists and bacteria, mostly Actinobacteria, have biosynthetic capacity. A common reaction in the biosynthetic pathway is C-P bond forming reaction from phosphoenolpyruvate (PEP) to phosphonopyruvate (PnPy) catalyzed by PEP phosphomutase. 2-Aminoethylphosphonate (AEP) is the most abundant C-P compound in the natural world. AEP derivatives include phosphonoprotein, phosphonoglycan, and phosphonolipid. Other known C-P compounds are bioactive substances used in medicine (antibiotics) and agriculture (herbicide) such as fosfomycin, FR-33289, rhizocticin, and bialaphos.
